Organism: Salix purpurea
Source: PlantRegMap (part 3 of 3)
Method: promoter scan with the factor's binding motif, no further support

Genes with the motif in their promoter, continued:
SapurV1A.0071s0540, SapurV1A.0521s0010, SapurV1A.0160s0120, SapurV1A.0816s0060, SapurV1A.0773s0120, SapurV1A.0013s0180, SapurV1A.0019s0190, SapurV1A.0111s0170, SapurV1A.0273s0150, SapurV1A.0136s0060, SapurV1A.1456s0040, SapurV1A.0647s0030, SapurV1A.0087s0110, SapurV1A.0005s0270, SapurV1A.2834s0010, SapurV1A.0091s0050, SapurV1A.0029s0730, SapurV1A.1776s0020, SapurV1A.0088s0610, SapurV1A.0182s0190, SapurV1A.0659s0070, SapurV1A.0367s0360, SapurV1A.0034s0070, SapurV1A.0994s0030, SapurV1A.1208s0020,
SapurV1A.0149s0530, SapurV1A.0001s1990, SapurV1A.0030s0200, SapurV1A.4849s0010, SapurV1A.0632s0010, SapurV1A.1152s0080, SapurV1A.0551s0050, SapurV1A.0021s0630, SapurV1A.2555s0010, SapurV1A.1707s0030, SapurV1A.0359s0010, SapurV1A.0058s0280, SapurV1A.0429s0200, SapurV1A.0322s0240, SapurV1A.1257s0010, SapurV1A.0134s0120, SapurV1A.0069s0240, SapurV1A.0411s0090, SapurV1A.0042s0740, SapurV1A.0453s0110, SapurV1A.0203s0170, SapurV1A.0012s0070, SapurV1A.0312s0050, SapurV1A.0058s0420, SapurV1A.3626s0020,
SapurV1A.0320s0110, SapurV1A.0461s0040, SapurV1A.0089s0080, SapurV1A.0143s0280, SapurV1A.0103s0210, SapurV1A.0679s0010, SapurV1A.0088s0300, SapurV1A.0770s0050, SapurV1A.2723s0020, SapurV1A.0126s0100, SapurV1A.0417s0200, SapurV1A.1255s0100, SapurV1A.0629s0030, SapurV1A.0569s0030, SapurV1A.0140s0230, SapurV1A.0054s0530, SapurV1A.0507s0260, SapurV1A.0867s0130, SapurV1A.0173s0110, SapurV1A.0321s0220, SapurV1A.0362s0130, SapurV1A.1249s0160, SapurV1A.0135s0480, SapurV1A.0967s0040, SapurV1A.0051s0440,
SapurV1A.0019s0420, SapurV1A.0245s0020, SapurV1A.0620s0160, SapurV1A.0150s0090, SapurV1A.0371s0380, SapurV1A.0372s0010, SapurV1A.0744s0100, SapurV1A.1237s0100, SapurV1A.0260s0130, SapurV1A.2003s0040, SapurV1A.0489s0200, SapurV1A.0307s0190, SapurV1A.1107s0060, SapurV1A.1249s0170, SapurV1A.0559s0160, SapurV1A.2919s0040, SapurV1A.0958s0140, SapurV1A.0110s0120, SapurV1A.0316s0200, SapurV1A.0222s0060, SapurV1A.0100s0190, SapurV1A.0196s0080, SapurV1A.3909s0020, SapurV1A.0439s0080, SapurV1A.0036s0160,
SapurV1A.0253s0230, SapurV1A.0056s0230, SapurV1A.0250s0120, SapurV1A.1739s0020, SapurV1A.0363s0080, SapurV1A.0156s0200, SapurV1A.0260s0160, SapurV1A.0895s0080, SapurV1A.0869s0080, SapurV1A.0658s0060, SapurV1A.1736s0020, SapurV1A.0218s0480, SapurV1A.0489s0120, SapurV1A.0421s0110, SapurV1A.0668s0080, SapurV1A.4733s0010, SapurV1A.2141s0010, SapurV1A.0093s0520, SapurV1A.0734s0040, SapurV1A.0005s1320, SapurV1A.0399s0050, SapurV1A.0548s0060, SapurV1A.0233s0070, SapurV1A.0292s0210, SapurV1A.0001s0600,
SapurV1A.0833s0100, SapurV1A.0033s0640, SapurV1A.0488s0070, SapurV1A.0497s0080, SapurV1A.0937s0110, SapurV1A.0020s0400, SapurV1A.0823s0200, SapurV1A.1313s0030, SapurV1A.0894s0150, SapurV1A.0045s0700, SapurV1A.2368s0040, SapurV1A.0029s0110, SapurV1A.0207s0280, SapurV1A.0041s0480, SapurV1A.0015s0150, SapurV1A.0707s0110, SapurV1A.0648s0160, SapurV1A.0065s0060, SapurV1A.0137s0060, SapurV1A.1083s0030, SapurV1A.1667s0020, SapurV1A.0041s0810, SapurV1A.0947s0070, SapurV1A.0055s0210, SapurV1A.1038s0120,
SapurV1A.0016s0760, SapurV1A.0908s0030, SapurV1A.4291s0010, SapurV1A.0001s0760, SapurV1A.0333s0310, SapurV1A.0550s0170, SapurV1A.0163s0510, SapurV1A.0036s0240, SapurV1A.0439s0190, SapurV1A.0016s1070, SapurV1A.0430s0120, SapurV1A.4861s0020, SapurV1A.0070s0110, SapurV1A.0179s0110, SapurV1A.0025s0080, SapurV1A.0090s0180, SapurV1A.0733s0030, SapurV1A.0223s0390, SapurV1A.0129s0400, SapurV1A.1008s0020, SapurV1A.0147s0130, SapurV1A.0799s0070, SapurV1A.0695s0040, SapurV1A.2558s0020, SapurV1A.0004s0650,
SapurV1A.0374s0310, SapurV1A.0065s0720, SapurV1A.0118s0030, SapurV1A.0818s0020, SapurV1A.0388s0250, SapurV1A.0586s0030, SapurV1A.4393s0010, SapurV1A.1637s0040, SapurV1A.0651s0070, SapurV1A.0253s0170, SapurV1A.0385s0070, SapurV1A.0578s0130, SapurV1A.0094s0160, SapurV1A.0021s0520, SapurV1A.0291s0020, SapurV1A.0344s0350, SapurV1A.2678s0020, SapurV1A.0880s0090, SapurV1A.0403s0280, SapurV1A.0549s0150, SapurV1A.0835s0100, SapurV1A.0142s0470, SapurV1A.0915s0060, SapurV1A.0800s0120, SapurV1A.0002s0530,
SapurV1A.0282s0140, SapurV1A.0557s0050, SapurV1A.0282s0220, SapurV1A.0049s0320, SapurV1A.0996s0060, SapurV1A.0557s0010, SapurV1A.1480s0040, SapurV1A.0063s0660, SapurV1A.0262s0140, SapurV1A.0072s0590, SapurV1A.0463s0040, SapurV1A.0188s0250, SapurV1A.0010s0520, SapurV1A.0164s0320, SapurV1A.0458s0130, SapurV1A.0203s0050, SapurV1A.2240s0040, SapurV1A.0166s0450, SapurV1A.0595s0040, SapurV1A.1836s0100, SapurV1A.0209s0010, SapurV1A.0131s0210, SapurV1A.1103s0040, SapurV1A.0055s0300, SapurV1A.0728s0020,
SapurV1A.0458s0300, SapurV1A.0159s0400, SapurV1A.0118s0120, SapurV1A.0951s0060, SapurV1A.0348s0260, SapurV1A.0391s0140, SapurV1A.0298s0310, SapurV1A.0101s0280, SapurV1A.0252s0280, SapurV1A.1486s0090, SapurV1A.1102s0040, SapurV1A.0043s0950, SapurV1A.0111s0160, SapurV1A.1308s0040, SapurV1A.0636s0070, SapurV1A.2778s0050, SapurV1A.0277s0050, SapurV1A.0016s0920, SapurV1A.0971s0180, SapurV1A.0236s0480, SapurV1A.0685s0220, SapurV1A.0039s0670, SapurV1A.0188s0320, SapurV1A.0261s0090, SapurV1A.0592s0090,
SapurV1A.0774s0130, SapurV1A.0793s0010, SapurV1A.1934s0040, SapurV1A.0004s0500, SapurV1A.0111s0240, SapurV1A.0016s0390, SapurV1A.2255s0010, SapurV1A.0105s0260, SapurV1A.0114s0230, SapurV1A.0002s1190, SapurV1A.6523s0010, SapurV1A.0766s0160, SapurV1A.0158s0350, SapurV1A.3204s0020, SapurV1A.0329s0080, SapurV1A.0425s0290, SapurV1A.0594s0170, SapurV1A.1017s0080, SapurV1A.0256s0070, SapurV1A.1304s0050, SapurV1A.0699s0110, SapurV1A.0324s0020, SapurV1A.0579s0170, SapurV1A.0341s0040, SapurV1A.1186s0090,
SapurV1A.0103s0080, SapurV1A.0185s0270, SapurV1A.0601s0210, SapurV1A.0226s0290, SapurV1A.0063s0400, SapurV1A.1055s0150, SapurV1A.1646s0020, SapurV1A.0629s0160, SapurV1A.0761s0080, SapurV1A.0030s0450, SapurV1A.0172s0290, SapurV1A.0009s1090, SapurV1A.0962s0010, SapurV1A.0451s0080, SapurV1A.1186s0100, SapurV1A.0105s0140, SapurV1A.0011s0570, SapurV1A.1384s0020, SapurV1A.1735s0020, SapurV1A.0241s0210, SapurV1A.1515s0020, SapurV1A.0371s0450, SapurV1A.0963s0010, SapurV1A.0645s0020, SapurV1A.0135s0350,
SapurV1A.0062s0440, SapurV1A.2629s0040, SapurV1A.0363s0030, SapurV1A.0790s0130, SapurV1A.0475s0110, SapurV1A.1196s0100, SapurV1A.2241s0010, SapurV1A.0716s0130, SapurV1A.0700s0140, SapurV1A.0742s0130, SapurV1A.0267s0260, SapurV1A.0761s0120, SapurV1A.0406s0050, SapurV1A.0230s0260, SapurV1A.0080s0430, SapurV1A.0303s0100, SapurV1A.0460s0010, SapurV1A.0229s0010, SapurV1A.0108s0030, SapurV1A.1030s0150, SapurV1A.0243s0360, SapurV1A.1429s0050, SapurV1A.0063s0190, SapurV1A.2313s0020, SapurV1A.0009s0320,
SapurV1A.0351s0210, SapurV1A.0671s0090, SapurV1A.0787s0170, SapurV1A.0118s0070, SapurV1A.0690s0020, SapurV1A.0648s0050, SapurV1A.0037s0270, SapurV1A.0089s0120, SapurV1A.1023s0130, SapurV1A.5761s0010, SapurV1A.2958s0010, SapurV1A.0339s0110, SapurV1A.0281s0220, SapurV1A.0230s0290, SapurV1A.0852s0060, SapurV1A.0029s0230, SapurV1A.0044s0400, SapurV1A.0506s0080, SapurV1A.3852s0010, SapurV1A.0197s0080, SapurV1A.0208s0340, SapurV1A.0237s0430, SapurV1A.0077s0380, SapurV1A.0798s0190, SapurV1A.0286s0010,
SapurV1A.0138s0050, SapurV1A.0337s0110, SapurV1A.0404s0020, SapurV1A.0532s0150, SapurV1A.1108s0070, SapurV1A.0489s0030, SapurV1A.0699s0010, SapurV1A.0322s0100, SapurV1A.0450s0010, SapurV1A.0012s0480, SapurV1A.0636s0130, SapurV1A.1179s0020, SapurV1A.0545s0110, SapurV1A.5331s0010, SapurV1A.1246s0030, SapurV1A.0070s0100, SapurV1A.0640s0190, SapurV1A.2663s0010, SapurV1A.1421s0010, SapurV1A.4399s0010, SapurV1A.0635s0060, SapurV1A.0919s0070, SapurV1A.0081s0490, SapurV1A.1252s0020, SapurV1A.0068s0010,
SapurV1A.0505s0150, SapurV1A.0065s0100, SapurV1A.0016s1310, SapurV1A.0532s0210, SapurV1A.2193s0040, SapurV1A.0142s0340, SapurV1A.0063s0210, SapurV1A.1277s0010, SapurV1A.0450s0140, SapurV1A.0623s0100, SapurV1A.0004s0260, SapurV1A.0411s0270, SapurV1A.1620s0030, SapurV1A.0083s0240, SapurV1A.0501s0120, SapurV1A.0037s0320, SapurV1A.0418s0270, SapurV1A.0016s0500, SapurV1A.3678s0020, SapurV1A.1368s0060, SapurV1A.0668s0070, SapurV1A.4361s0010, SapurV1A.1381s0010, SapurV1A.0451s0230, SapurV1A.0827s0010,
SapurV1A.2389s0030, SapurV1A.0229s0220, SapurV1A.0104s0040, SapurV1A.1294s0050, SapurV1A.0352s0040, SapurV1A.1095s0080, SapurV1A.0272s0050, SapurV1A.0004s0390, SapurV1A.0081s0120, SapurV1A.0231s0190, SapurV1A.1093s0070, SapurV1A.0319s0110, SapurV1A.0554s0100, SapurV1A.0001s2830, SapurV1A.0085s0380, SapurV1A.0359s0060, SapurV1A.1716s0020, SapurV1A.0488s0030, SapurV1A.1044s0060, SapurV1A.2622s0020, SapurV1A.0087s0230, SapurV1A.0345s0100, SapurV1A.0220s0490, SapurV1A.0089s0260, SapurV1A.0002s0570,
SapurV1A.0550s0160, SapurV1A.0011s0170, SapurV1A.0218s0170, SapurV1A.2500s0020, SapurV1A.0424s0210, SapurV1A.1109s0020, SapurV1A.0506s0110, SapurV1A.0007s0320, SapurV1A.0213s0050, SapurV1A.2119s0010, SapurV1A.1119s0070, SapurV1A.4112s0030, SapurV1A.0136s0340, SapurV1A.1425s0020, SapurV1A.0115s0150, SapurV1A.0776s0090, SapurV1A.2278s0030, SapurV1A.1822s0040, SapurV1A.0069s0180, SapurV1A.1088s0070, SapurV1A.1230s0030, SapurV1A.0536s0040, SapurV1A.0662s0040, SapurV1A.1355s0160, SapurV1A.0248s0300,
SapurV1A.0204s0130, SapurV1A.0910s0260, SapurV1A.0213s0280, SapurV1A.0493s0270, SapurV1A.0041s0690, SapurV1A.0816s0050, SapurV1A.0222s0040, SapurV1A.0998s0030, SapurV1A.0212s0120, SapurV1A.0095s0380, SapurV1A.0297s0090, SapurV1A.0038s0270, SapurV1A.0869s0140, SapurV1A.0198s0040, SapurV1A.0062s0040, SapurV1A.0853s0030, SapurV1A.0432s0020, SapurV1A.0042s0590, SapurV1A.0031s0290, SapurV1A.0708s0100, SapurV1A.0097s0240, SapurV1A.0034s0500, SapurV1A.0093s0060, SapurV1A.1932s0010, SapurV1A.0177s0380,
SapurV1A.2629s0050, SapurV1A.1500s0010, SapurV1A.0035s0280, SapurV1A.0116s0210, SapurV1A.0028s0260, SapurV1A.0225s0380, SapurV1A.0324s0080, SapurV1A.0622s0170, SapurV1A.0005s0290, SapurV1A.0009s1110, SapurV1A.0053s0650, SapurV1A.1612s0010, SapurV1A.0044s0320, SapurV1A.0729s0110, SapurV1A.1546s0030, SapurV1A.0464s0220, SapurV1A.0009s0560, SapurV1A.0597s0060, SapurV1A.1334s0030, SapurV1A.0060s0410, SapurV1A.0014s0500, SapurV1A.1121s0050, SapurV1A.0485s0100, SapurV1A.0635s0090, SapurV1A.0031s0470,
SapurV1A.0788s0030, SapurV1A.1083s0170, SapurV1A.0688s0020, SapurV1A.0593s0190, SapurV1A.0091s0180, SapurV1A.0764s0150, SapurV1A.0162s0350, SapurV1A.0366s0030, SapurV1A.1545s0090, SapurV1A.2567s0040, SapurV1A.0669s0100, SapurV1A.1438s0050, SapurV1A.0015s0760, SapurV1A.1133s0030, SapurV1A.0075s0010, SapurV1A.0909s0030, SapurV1A.0570s0150, SapurV1A.0371s0290, SapurV1A.0312s0140, SapurV1A.0255s0180, SapurV1A.0045s0190, SapurV1A.0134s0380, SapurV1A.0321s0200, SapurV1A.0823s0070, SapurV1A.0413s0130,
SapurV1A.0557s0130, SapurV1A.0877s0010, SapurV1A.0846s0040, SapurV1A.0175s0270, SapurV1A.0500s0190, SapurV1A.0264s0450, SapurV1A.0478s0170, SapurV1A.0851s0050, SapurV1A.0237s0180, SapurV1A.0090s0780, SapurV1A.3576s0010, SapurV1A.1285s0070, SapurV1A.1148s0040, SapurV1A.0981s0020, SapurV1A.2716s0010, SapurV1A.0332s0070, SapurV1A.1615s0080, SapurV1A.0608s0090, SapurV1A.0026s0330, SapurV1A.0816s0040, SapurV1A.0033s0620, SapurV1A.0005s1310, SapurV1A.0015s0990, SapurV1A.0521s0140, SapurV1A.0295s0200,
SapurV1A.0376s0140, SapurV1A.0052s0770, SapurV1A.0974s0060, SapurV1A.0137s0310, SapurV1A.0842s0160, SapurV1A.0887s0010, SapurV1A.0916s0110, SapurV1A.0304s0090, SapurV1A.0461s0060, SapurV1A.0223s0330, SapurV1A.0508s0140, SapurV1A.0472s0110, SapurV1A.0810s0090, SapurV1A.0025s0110, SapurV1A.1160s0110, SapurV1A.1916s0020, SapurV1A.0007s0770, SapurV1A.0280s0060, SapurV1A.0411s0260, SapurV1A.0710s0030, SapurV1A.0069s0130, SapurV1A.3517s0010, SapurV1A.0842s0100, SapurV1A.3355s0020, SapurV1A.0215s0110,
SapurV1A.0131s0200, SapurV1A.0834s0100, SapurV1A.0190s0260, SapurV1A.0770s0060, SapurV1A.2332s0020, SapurV1A.0016s0380, SapurV1A.0360s0020, SapurV1A.0039s0020, SapurV1A.0044s0430, SapurV1A.0207s0140, SapurV1A.0110s0250, SapurV1A.0911s0080, SapurV1A.1121s0040, SapurV1A.0038s0580, SapurV1A.0271s0170, SapurV1A.1070s0020, SapurV1A.0084s0530, SapurV1A.0757s0100, SapurV1A.0450s0030, SapurV1A.0353s0060, SapurV1A.1097s0010, SapurV1A.2185s0010, SapurV1A.1049s0050, SapurV1A.0802s0250, SapurV1A.0456s0220,
SapurV1A.0507s0230, SapurV1A.0673s0210, SapurV1A.0701s0120, SapurV1A.0122s0460, SapurV1A.0228s0350, SapurV1A.0149s0360, SapurV1A.0135s0260, SapurV1A.1387s0090, SapurV1A.5409s0010, SapurV1A.0001s1910, SapurV1A.3373s0020, SapurV1A.1712s0030, SapurV1A.1640s0070, SapurV1A.1521s0010, SapurV1A.0071s0050, SapurV1A.0798s0040, SapurV1A.1214s0040, SapurV1A.0044s0060, SapurV1A.0559s0370, SapurV1A.0827s0030, SapurV1A.0032s0460, SapurV1A.0269s0200, SapurV1A.0001s2960, SapurV1A.0045s0590, SapurV1A.5426s0020,
SapurV1A.1223s0070, SapurV1A.1185s0120, SapurV1A.0009s0640, SapurV1A.0983s0040, SapurV1A.0545s0140, SapurV1A.0094s0020, SapurV1A.0709s0200, SapurV1A.0201s0100, SapurV1A.0580s0180, SapurV1A.0303s0030, SapurV1A.0074s0050, SapurV1A.0112s0020, SapurV1A.0832s0110, SapurV1A.0145s0300, SapurV1A.0309s0150, SapurV1A.0047s0350, SapurV1A.0047s0650, SapurV1A.0007s0810, SapurV1A.0080s0180, SapurV1A.0244s0010, SapurV1A.0097s0030, SapurV1A.0043s0920, SapurV1A.0705s0120, SapurV1A.0323s0050, SapurV1A.0059s0260,
SapurV1A.1070s0140, SapurV1A.0211s0200, SapurV1A.0020s0370, SapurV1A.1394s0060, SapurV1A.0202s0200, SapurV1A.0020s0140, SapurV1A.0932s0010, SapurV1A.2471s0020, SapurV1A.0206s0370, SapurV1A.4247s0010, SapurV1A.0162s0030, SapurV1A.0634s0160, SapurV1A.0126s0120, SapurV1A.0063s0200, SapurV1A.0345s0090, SapurV1A.1536s0010, SapurV1A.0208s0100, SapurV1A.0697s0140, SapurV1A.0096s0480, SapurV1A.0163s0180, SapurV1A.2398s0020, SapurV1A.4816s0010, SapurV1A.0058s0550, SapurV1A.0094s0190, SapurV1A.0147s0200,
SapurV1A.0360s0200, SapurV1A.1146s0020, SapurV1A.0090s0840, SapurV1A.0862s0090, SapurV1A.0362s0140, SapurV1A.0614s0100, SapurV1A.0231s0200, SapurV1A.0037s0410, SapurV1A.0002s0880, SapurV1A.1657s0020, SapurV1A.0384s0010, SapurV1A.0574s0220, SapurV1A.0509s0020, SapurV1A.0035s0170, SapurV1A.0019s0760, SapurV1A.0022s0510, SapurV1A.0318s0030, SapurV1A.0417s0150, SapurV1A.0072s0200, SapurV1A.0140s0050, SapurV1A.0818s0050, SapurV1A.0022s0110, SapurV1A.0134s0390, SapurV1A.0225s0360, SapurV1A.0329s0010,
SapurV1A.1686s0090, SapurV1A.0071s0440, SapurV1A.0499s0050, SapurV1A.0005s1100, SapurV1A.0122s0360, SapurV1A.0139s0110, SapurV1A.0085s0290, SapurV1A.1365s0030, SapurV1A.0436s0190, SapurV1A.0051s0310, SapurV1A.2744s0010, SapurV1A.0056s0500, SapurV1A.0184s0100, SapurV1A.0100s0090, SapurV1A.0006s0500, SapurV1A.0022s0020, SapurV1A.1560s0050, SapurV1A.0869s0060, SapurV1A.0003s0130, SapurV1A.0828s0100, SapurV1A.0453s0230, SapurV1A.0369s0130, SapurV1A.0791s0020, SapurV1A.1272s0010, SapurV1A.0216s0350,
SapurV1A.3845s0010, SapurV1A.0182s0020, SapurV1A.1083s0070, SapurV1A.0010s1020, SapurV1A.0914s0110, SapurV1A.0233s0100, SapurV1A.0754s0190, SapurV1A.0788s0090, SapurV1A.0037s0280, SapurV1A.1015s0010, SapurV1A.0729s0050, SapurV1A.2699s0020, SapurV1A.1442s0030, SapurV1A.1340s0010, SapurV1A.0270s0120, SapurV1A.0004s0710, SapurV1A.0209s0230, SapurV1A.0073s0310, SapurV1A.0538s0110, SapurV1A.0242s0110, SapurV1A.1390s0010, SapurV1A.0632s0100, SapurV1A.0260s0080, SapurV1A.2551s0020, SapurV1A.0345s0170,
SapurV1A.0564s0050, SapurV1A.0015s0750, SapurV1A.0493s0200, SapurV1A.0142s0070, SapurV1A.0665s0010, SapurV1A.0534s0230, SapurV1A.0236s0200, SapurV1A.0208s0270, SapurV1A.0454s0050, SapurV1A.0009s1020, SapurV1A.0073s0270, SapurV1A.0973s0020, SapurV1A.0067s0320, SapurV1A.0727s0050, SapurV1A.0149s0050, SapurV1A.0620s0170, SapurV1A.0153s0560, SapurV1A.0350s0250, SapurV1A.0451s0200, SapurV1A.0212s0010, SapurV1A.1107s0090, SapurV1A.0040s0220, SapurV1A.1496s0010, SapurV1A.0588s0170, SapurV1A.0400s0010,
SapurV1A.0250s0110, SapurV1A.0542s0050, SapurV1A.0489s0190, SapurV1A.0005s0020, SapurV1A.0974s0140, SapurV1A.1012s0050, SapurV1A.0874s0010, SapurV1A.0168s0460, SapurV1A.0027s0030, SapurV1A.4349s0010, SapurV1A.1135s0040, SapurV1A.1247s0010, SapurV1A.0130s0430, SapurV1A.0316s0090, SapurV1A.0200s0020, SapurV1A.0800s0140, SapurV1A.0406s0190, SapurV1A.0047s0630, SapurV1A.0452s0080, SapurV1A.0707s0010, SapurV1A.0293s0190, SapurV1A.0449s0060, SapurV1A.1232s0070, SapurV1A.0170s0120, SapurV1A.0105s0390,
SapurV1A.0017s0740, SapurV1A.2301s0010, SapurV1A.1085s0050, SapurV1A.1018s0120, SapurV1A.0474s0130, SapurV1A.0496s0080, SapurV1A.1392s0030, SapurV1A.0970s0110, SapurV1A.1142s0110, SapurV1A.0192s0320, SapurV1A.0356s0190, SapurV1A.0105s0350, SapurV1A.2592s0010, SapurV1A.0247s0080, SapurV1A.0264s0340, SapurV1A.0205s0190, SapurV1A.0214s0250, SapurV1A.1490s0030, SapurV1A.0356s0270, SapurV1A.0299s0090, SapurV1A.0634s0020, SapurV1A.0214s0040, SapurV1A.0374s0080, SapurV1A.1880s0010, SapurV1A.1914s0030,
SapurV1A.0441s0150, SapurV1A.0360s0210, SapurV1A.0804s0040, SapurV1A.0910s0200, SapurV1A.0143s0190, SapurV1A.2032s0010, SapurV1A.0070s0640, SapurV1A.2801s0020, SapurV1A.0469s0070, SapurV1A.0018s0100, SapurV1A.0005s1360, SapurV1A.0418s0320, SapurV1A.0175s0010, SapurV1A.0833s0020, SapurV1A.0020s0420, SapurV1A.0302s0260, SapurV1A.0185s0090, SapurV1A.1034s0100, SapurV1A.0810s0040, SapurV1A.0825s0150, SapurV1A.1170s0100, SapurV1A.0066s0350, SapurV1A.0108s0010, SapurV1A.0343s0080, SapurV1A.4345s0020,
SapurV1A.0053s0190, SapurV1A.0158s0180, SapurV1A.0744s0090, SapurV1A.1652s0030, SapurV1A.0281s0230, SapurV1A.0312s0200, SapurV1A.0879s0060, SapurV1A.0396s0080, SapurV1A.0660s0020, SapurV1A.2616s0010, SapurV1A.0128s0010, SapurV1A.0804s0070, SapurV1A.0404s0030, SapurV1A.0128s0200, SapurV1A.0924s0160, SapurV1A.0649s0130, SapurV1A.0554s0290, SapurV1A.0036s1220, SapurV1A.0899s0070, SapurV1A.3376s0010, SapurV1A.0717s0140, SapurV1A.0089s0150, SapurV1A.0337s0080, SapurV1A.0067s0330, SapurV1A.1456s0030,
SapurV1A.0090s0730, SapurV1A.0131s0230, SapurV1A.1060s0040, SapurV1A.0038s0080, SapurV1A.0017s0790, SapurV1A.0003s0710, SapurV1A.0466s0080, SapurV1A.0010s0510, SapurV1A.0259s0220, SapurV1A.2303s0010, SapurV1A.0166s0260, SapurV1A.0223s0040, SapurV1A.0017s0320, SapurV1A.0392s0010, SapurV1A.0977s0090, SapurV1A.0036s1250, SapurV1A.0317s0200, SapurV1A.1811s0010, SapurV1A.0208s0210, SapurV1A.0014s1240, SapurV1A.1913s0030, SapurV1A.1548s0030, SapurV1A.0035s0490, SapurV1A.0541s0090, SapurV1A.0084s0460,
SapurV1A.1534s0040, SapurV1A.0271s0220, SapurV1A.0061s0030, SapurV1A.0198s0150, SapurV1A.0532s0140, SapurV1A.2080s0020, SapurV1A.0482s0130, SapurV1A.0333s0240, SapurV1A.0249s0300, SapurV1A.0430s0260, SapurV1A.3778s0020, SapurV1A.0048s0320, SapurV1A.0705s0070, SapurV1A.0662s0150, SapurV1A.0726s0130, SapurV1A.0096s0230, SapurV1A.0569s0120, SapurV1A.0007s0930, SapurV1A.0327s0040, SapurV1A.0643s0220, SapurV1A.1022s0010, SapurV1A.1007s0060, SapurV1A.5367s0010, SapurV1A.2591s0010, SapurV1A.0777s0090,
SapurV1A.2119s0020, SapurV1A.1599s0010, SapurV1A.0083s0320, SapurV1A.0375s0240, SapurV1A.0464s0080, SapurV1A.0031s0100, SapurV1A.0312s0250, SapurV1A.0523s0100, SapurV1A.0083s0180, SapurV1A.0168s0300, SapurV1A.0249s0050, SapurV1A.1475s0090, SapurV1A.0048s0810, SapurV1A.0036s0420, SapurV1A.0088s0630, SapurV1A.0094s0450, SapurV1A.0524s0080, SapurV1A.1174s0010, SapurV1A.0024s0090, SapurV1A.0290s0140, SapurV1A.0032s0010, SapurV1A.0005s1080, SapurV1A.0128s0450, SapurV1A.1152s0020, SapurV1A.0453s0050,
SapurV1A.0256s0130, SapurV1A.0115s0080, SapurV1A.0277s0140, SapurV1A.0041s0510, SapurV1A.1886s0030, SapurV1A.0672s0140, SapurV1A.0755s0220, SapurV1A.1312s0040, SapurV1A.0045s0550, SapurV1A.1009s0030, SapurV1A.1433s0070, SapurV1A.0595s0080, SapurV1A.0251s0270, SapurV1A.1221s0030, SapurV1A.0214s0140, SapurV1A.1036s0080, SapurV1A.1774s0030, SapurV1A.0586s0190, SapurV1A.0203s0140, SapurV1A.0760s0120, SapurV1A.0040s0200, SapurV1A.1797s0040, SapurV1A.0007s0310, SapurV1A.0302s0040, SapurV1A.0047s0180,
SapurV1A.1468s0010, SapurV1A.1344s0050, SapurV1A.0215s0170, SapurV1A.0757s0020, SapurV1A.0142s0320, SapurV1A.1550s0050, SapurV1A.0582s0060, SapurV1A.0084s0630, SapurV1A.0060s0570, SapurV1A.0359s0080, SapurV1A.0876s0030, SapurV1A.6625s0010, SapurV1A.2087s0030, SapurV1A.2163s0010, SapurV1A.0207s0030, SapurV1A.0036s0640, SapurV1A.0065s0560, SapurV1A.1519s0050, SapurV1A.0609s0050, SapurV1A.1481s0010, SapurV1A.0002s0060, SapurV1A.0719s0070, SapurV1A.0465s0180, SapurV1A.0331s0120, SapurV1A.1117s0050,
SapurV1A.0402s0120, SapurV1A.0006s1560, SapurV1A.0739s0050, SapurV1A.0035s0090, SapurV1A.3026s0020, SapurV1A.2028s0040, SapurV1A.0073s0260, SapurV1A.0548s0020, SapurV1A.0652s0070, SapurV1A.1087s0010, SapurV1A.1759s0020, SapurV1A.1244s0070, SapurV1A.0028s0510, SapurV1A.0226s0260, SapurV1A.0971s0170, SapurV1A.0983s0070, SapurV1A.5541s0010, SapurV1A.1519s0070, SapurV1A.0053s0180, SapurV1A.0129s0130, SapurV1A.0079s0460, SapurV1A.0200s0180, SapurV1A.0878s0140, SapurV1A.0169s0110, SapurV1A.1761s0010,
SapurV1A.0053s0380, SapurV1A.0041s0090, SapurV1A.1704s0040, SapurV1A.0585s0060, SapurV1A.0095s0010, SapurV1A.0507s0180, SapurV1A.0076s0280, SapurV1A.2306s0040, SapurV1A.0010s0810, SapurV1A.0019s0400, SapurV1A.1624s0010, SapurV1A.0896s0110, SapurV1A.0152s0530, SapurV1A.0736s0110, SapurV1A.0962s0100, SapurV1A.1495s0060, SapurV1A.0056s0550, SapurV1A.0527s0160, SapurV1A.0036s0980, SapurV1A.0109s0110, SapurV1A.0049s0280, SapurV1A.0540s0040, SapurV1A.0109s0120, SapurV1A.0317s0090, SapurV1A.0371s0390,
SapurV1A.0113s0020, SapurV1A.1095s0030, SapurV1A.0038s0920, SapurV1A.2290s0030, SapurV1A.1696s0020, SapurV1A.0516s0100, SapurV1A.7440s0010, SapurV1A.0052s0300, SapurV1A.0960s0010, SapurV1A.1013s0040, SapurV1A.0555s0050, SapurV1A.0406s0170, SapurV1A.0056s0240, SapurV1A.0198s0280, SapurV1A.0137s0030, SapurV1A.0704s0050, SapurV1A.2486s0020, SapurV1A.0094s0360, SapurV1A.0004s0400, SapurV1A.0800s0030, SapurV1A.0577s0220, SapurV1A.0656s0050, SapurV1A.3241s0010, SapurV1A.0575s0070, SapurV1A.0973s0100,
SapurV1A.0633s0040, SapurV1A.0392s0180, SapurV1A.0770s0170, SapurV1A.0785s0040, SapurV1A.0019s1090, SapurV1A.3790s0010, SapurV1A.0282s0170, SapurV1A.0060s0560, SapurV1A.0028s0810, SapurV1A.0206s0070, SapurV1A.0089s0340, SapurV1A.0120s0050, SapurV1A.0438s0060, SapurV1A.1911s0010, SapurV1A.2105s0030, SapurV1A.3357s0020, SapurV1A.0603s0080, SapurV1A.0344s0330, SapurV1A.0011s0420, SapurV1A.0524s0160, SapurV1A.3347s0010, SapurV1A.4657s0010, SapurV1A.0013s1050, SapurV1A.0752s0120, SapurV1A.0184s0210,
SapurV1A.1366s0050, SapurV1A.1156s0090, SapurV1A.0056s0060, SapurV1A.1035s0040, SapurV1A.0259s0130, SapurV1A.0012s0140, SapurV1A.0857s0050, SapurV1A.0384s0250, SapurV1A.0430s0200, SapurV1A.0029s0400, SapurV1A.0042s0650, SapurV1A.0108s0110, SapurV1A.0281s0070, SapurV1A.0182s0230, SapurV1A.0927s0050, SapurV1A.3384s0020, SapurV1A.0893s0100, SapurV1A.2778s0030, SapurV1A.0149s0520, SapurV1A.0123s0070, SapurV1A.1271s0080, SapurV1A.5900s0010, SapurV1A.0027s0780, SapurV1A.0223s0300, SapurV1A.0237s0500,
SapurV1A.0233s0390, SapurV1A.2380s0010, SapurV1A.0153s0170, SapurV1A.0231s0120, SapurV1A.0059s0460, SapurV1A.1544s0080, SapurV1A.2268s0050, SapurV1A.0380s0140, SapurV1A.1568s0070, SapurV1A.0061s0160, SapurV1A.0175s0070, SapurV1A.0010s0360, SapurV1A.0752s0010, SapurV1A.0007s1160, SapurV1A.0117s0160, SapurV1A.2028s0030, SapurV1A.0398s0170, SapurV1A.0069s0110, SapurV1A.0309s0130, SapurV1A.0923s0150, SapurV1A.0243s0400, SapurV1A.0089s0510, SapurV1A.0467s0090, SapurV1A.0561s0220, SapurV1A.1632s0030,
SapurV1A.0985s0110, SapurV1A.0499s0140, SapurV1A.0039s0130, SapurV1A.0662s0050, SapurV1A.0070s0730, SapurV1A.0246s0130, SapurV1A.1262s0050, SapurV1A.0436s0090, SapurV1A.1703s0010, SapurV1A.0340s0200, SapurV1A.1223s0040, SapurV1A.0302s0200, SapurV1A.1871s0030, SapurV1A.0155s0230, SapurV1A.1603s0030, SapurV1A.0119s0040, SapurV1A.0064s0220, SapurV1A.0137s0220, SapurV1A.1335s0080, SapurV1A.0065s0330, SapurV1A.0878s0160, SapurV1A.1080s0060, SapurV1A.0228s0210, SapurV1A.2745s0010, SapurV1A.0523s0030,
SapurV1A.0826s0060, SapurV1A.0235s0050, SapurV1A.0095s0070, SapurV1A.0250s0160, SapurV1A.0933s0130, SapurV1A.0164s0370, SapurV1A.1021s0040, SapurV1A.0290s0220, SapurV1A.1192s0040, SapurV1A.1486s0040, SapurV1A.0735s0100, SapurV1A.0819s0050, SapurV1A.0804s0080, SapurV1A.0557s0080, SapurV1A.0336s0030, SapurV1A.0092s0120, SapurV1A.0033s0630, SapurV1A.4602s0010, SapurV1A.1846s0050, SapurV1A.0026s0340, SapurV1A.0104s0380, SapurV1A.0066s0540, SapurV1A.0576s0080, SapurV1A.2368s0030, SapurV1A.2116s0040,
SapurV1A.1712s0020, SapurV1A.0779s0080, SapurV1A.0378s0240, SapurV1A.0021s0650, SapurV1A.1011s0010, SapurV1A.0352s0170, SapurV1A.0127s0200, SapurV1A.0262s0350, SapurV1A.0920s0170, SapurV1A.0223s0140, SapurV1A.0063s0120, SapurV1A.1233s0060, SapurV1A.0640s0150, SapurV1A.0229s0070, SapurV1A.1281s0030, SapurV1A.0077s0580, SapurV1A.1002s0050, SapurV1A.0167s0120, SapurV1A.1084s0030, SapurV1A.3192s0010, SapurV1A.0404s0240, SapurV1A.0186s0340, SapurV1A.1088s0010, SapurV1A.2732s0010, SapurV1A.0699s0270,
SapurV1A.1475s0030, SapurV1A.1942s0020, SapurV1A.0325s0140, SapurV1A.0015s0220, SapurV1A.1328s0010, SapurV1A.0200s0120, SapurV1A.0047s0070, SapurV1A.1472s0070, SapurV1A.1144s0080, SapurV1A.1813s0030, SapurV1A.0870s0160, SapurV1A.0038s0550, SapurV1A.0314s0290, SapurV1A.2632s0010, SapurV1A.0110s0400, SapurV1A.0053s0480, SapurV1A.0001s2380, SapurV1A.0233s0430, SapurV1A.0102s0180, SapurV1A.0052s0870, SapurV1A.1562s0040, SapurV1A.0604s0010, SapurV1A.0583s0100, SapurV1A.0090s0760, SapurV1A.0021s0570,
SapurV1A.1154s0110, SapurV1A.0459s0180, SapurV1A.2705s0010, SapurV1A.0085s0300, SapurV1A.2405s0020, SapurV1A.0352s0160, SapurV1A.0089s0700, SapurV1A.0144s0070, SapurV1A.2506s0010, SapurV1A.1122s0080, SapurV1A.0001s1860, SapurV1A.0488s0050, SapurV1A.0236s0380, SapurV1A.1280s0010, SapurV1A.0349s0070, SapurV1A.0425s0220, SapurV1A.0019s0890, SapurV1A.0007s0330, SapurV1A.0010s0500, SapurV1A.1428s0080, SapurV1A.0018s0830, SapurV1A.0953s0050, SapurV1A.0378s0020, SapurV1A.0768s0030, SapurV1A.0297s0110,
SapurV1A.0458s0030, SapurV1A.0329s0110, SapurV1A.0450s0220, SapurV1A.0525s0040, SapurV1A.0214s0260, SapurV1A.0196s0340, SapurV1A.1461s0010, SapurV1A.0437s0090, SapurV1A.1540s0030, SapurV1A.0235s0040, SapurV1A.0192s0330, SapurV1A.0315s0030, SapurV1A.0542s0060, SapurV1A.0053s0550, SapurV1A.0672s0190, SapurV1A.3294s0020, SapurV1A.0308s0100, SapurV1A.2278s0020, SapurV1A.0107s0400, SapurV1A.2134s0030, SapurV1A.0298s0020, SapurV1A.0223s0230, SapurV1A.2407s0010, SapurV1A.0106s0100, SapurV1A.0055s0050,
SapurV1A.0326s0120, SapurV1A.1483s0020, SapurV1A.0333s0020, SapurV1A.2374s0030, SapurV1A.0248s0400, SapurV1A.0261s0190, SapurV1A.0202s0080, SapurV1A.0338s0020, SapurV1A.1361s0040, SapurV1A.0431s0140, SapurV1A.1480s0030, SapurV1A.0008s0270, SapurV1A.0445s0070, SapurV1A.5862s0010, SapurV1A.0034s0050, SapurV1A.0314s0280, SapurV1A.2147s0020, SapurV1A.0008s0110, SapurV1A.0949s0070, SapurV1A.0066s0210, SapurV1A.1232s0040, SapurV1A.0072s0070, SapurV1A.0032s0360, SapurV1A.0058s0410, SapurV1A.1014s0030,
SapurV1A.0757s0050, SapurV1A.2208s0010, SapurV1A.0472s0080, SapurV1A.1325s0030, SapurV1A.0200s0330, SapurV1A.0017s0850, SapurV1A.0002s0090, SapurV1A.1415s0050, SapurV1A.0808s0070, SapurV1A.3633s0020, SapurV1A.0105s0090, SapurV1A.0577s0030, SapurV1A.0005s1150, SapurV1A.0202s0180, SapurV1A.4473s0010, SapurV1A.2218s0020, SapurV1A.1595s0040, SapurV1A.1024s0070, SapurV1A.1458s0050, SapurV1A.0949s0130, SapurV1A.0208s0170, SapurV1A.0215s0370, SapurV1A.0015s0490, SapurV1A.2927s0020, SapurV1A.0180s0110,
SapurV1A.1909s0020, SapurV1A.0211s0070, SapurV1A.0354s0320, SapurV1A.0018s0700, SapurV1A.0383s0040, SapurV1A.1685s0030, SapurV1A.0278s0120, SapurV1A.0314s0310, SapurV1A.1265s0010, SapurV1A.1539s0030, SapurV1A.0803s0140, SapurV1A.0770s0140, SapurV1A.0068s0740, SapurV1A.0476s0230, SapurV1A.0198s0070, SapurV1A.0130s0370, SapurV1A.2260s0010, SapurV1A.0557s0060, SapurV1A.0036s0800, SapurV1A.0663s0020, SapurV1A.0705s0090, SapurV1A.0573s0120, SapurV1A.0868s0010, SapurV1A.2314s0040, SapurV1A.0559s0060,
SapurV1A.0312s0100, SapurV1A.0192s0190, SapurV1A.0001s0490, SapurV1A.0250s0240, SapurV1A.0034s0240, SapurV1A.0128s0330, SapurV1A.0879s0090, SapurV1A.0140s0250, SapurV1A.0070s0320, SapurV1A.0082s0080, SapurV1A.0545s0170, SapurV1A.0247s0130, SapurV1A.1148s0030, SapurV1A.0718s0100, SapurV1A.0045s0380, SapurV1A.0345s0340

Regulon: SapurV1A.0421s0030 targets
